Regulon: LOC106301596 targets
Species: Brassica oleracea
Database: PlantRegMap
Product: transcription factor TCP20-like
Method: promoter motif matches that lie in conserved elements or pass the FunTFBS conservation filter

Targets with a functional binding site (FunTFBS) (64):
LOC106293088, LOC106295000, LOC106295141, LOC106295304, LOC106295375, LOC106296752, LOC106296841, LOC106297035, LOC106297802, LOC106297969, LOC106298072, LOC106298478, LOC106298873, LOC106299024, LOC106299609, LOC106300131, LOC106300707, LOC106301397, LOC106302196, LOC106302252, LOC106304059, LOC106305850, LOC106306218, LOC106306790, LOC106308417,
LOC106309439, LOC106311847, LOC106311991, LOC106312938, LOC106313426, LOC106314048, LOC106316309, LOC106316682, LOC106317179, LOC106317695, LOC106317715, LOC106318199, LOC106318385, LOC106318467, LOC106318530, LOC106318755, LOC106319137, LOC106319192, LOC106323568, LOC106324765, LOC106325208, LOC106327983, LOC106328384, LOC106328538, LOC106328975,
LOC106331851, LOC106334571, LOC106336277, LOC106336372, LOC106336958, LOC106337132, LOC106339116, LOC106340158, LOC106340682, LOC106340804, LOC106341740, LOC106342446, LOC106343841, LOC106345116

Targets with a motif in a conserved element (442):
LOC106342978, LOC106312587, LOC106299339, LOC106322554, LOC106312249, LOC106310446, LOC106307238, LOC106331395, LOC106339703, LOC106317414, LOC106341459, LOC106308406, LOC106311981, LOC106304158, LOC106300986, LOC106304180, LOC106334984, LOC106306623, LOC106313806, LOC106306351, LOC106311515, LOC106318791, LOC106294101, LOC106318126, LOC106342847,
LOC106313165, LOC106294742, LOC106332942, LOC106313218, LOC106307440, LOC106328886, LOC106343236, LOC106310400, LOC106336725, LOC106325599, LOC106319193, LOC106312610, LOC106295112, LOC106343006, LOC106333188, LOC106335414, LOC106315522, LOC106294889, rrn5, LOC106314738, LOC106296734, LOC106336863, LOC106318660, orf161, LOC106309648,
LOC106329130, LOC106306273, LOC106316482, LOC106304246, LOC106326098, LOC106301923, LOC106327786, LOC106328722, LOC106294617, LOC106296098, LOC106340671, LOC106329207, LOC106309401, LOC106300016, LOC106341598, LOC106333407, LOC106335053, LOC106303932, LOC106339856, LOC106294790, LOC106311166, LOC106341267, TRNAR-CCG, LOC106326181, LOC106326995,
LOC106317236, LOC106331276, LOC106301983, LOC106330095, LOC106344473, LOC106311955, LOC106318049, LOC106332848, LOC106332515, LOC106297667, LOC106295065, LOC106292642, LOC106328121, LOC106320558, LOC106301069, LOC106339509, LOC106312700, LOC106327288, LOC106331608, LOC106332476, LOC106313772, LOC106317463, LOC106327262, LOC106303944, LOC106339154,
LOC106295077, LOC106292849, LOC106318665, LOC106329374, LOC106318225, LOC106303984, LOC106292862, LOC106307491, LOC106330217, LOC106319256, LOC106304045, LOC106311921, LOC106324957, LOC106305351, LOC106320525, LOC106308085, LOC106301307, LOC106313272, LOC106338946, LOC106311784, LOC106335282, LOC106325322, LOC106336189, LOC106306188, LOC106328587,
LOC106308462, LOC106328022, LOC106328038, LOC106316976, LOC106305750, LOC106312677, LOC106316100, LOC106341927, LOC106311400, LOC106312038, LOC106329228, LOC106326297, LOC106296741, LOC106299052, LOC106331315, LOC106297968, LOC106325171, LOC106334545, LOC106300980, LOC106337795, LOC106328289, LOC106300286, LOC106299931, LOC106294272, LOC106319588,
LOC106306200, LOC106337951, LOC106315801, LOC106325350, LOC106329213, LOC106306278, LOC106294817, LOC106325180, LOC106325731, LOC106304872, LOC106307314, LOC106296674, LOC106292331, LOC106322841, LOC106332161, LOC106300883, LOC106335510, LOC106316175, LOC106341597, LOC106312781, LOC106305347, LOC106308416, LOC106315487, LOC106342740, TRNAM-CAU,
LOC106299998, LOC106295504, LOC106307723, TRNAG-UCC, LOC106304630, LOC106318892, LOC106319106, LOC106323682, LOC106295813, LOC106329413, LOC106318319, LOC106295790, LOC106342249, LOC106319313, LOC106315772, LOC106310359, LOC106313672, LOC106315287, LOC106295995, LOC106305314, LOC106318804, LOC106301584, LOC106301528, LOC106324975, LOC106305500,
LOC106294745, LOC106344117, LOC106300691, LOC106310428, LOC106296526, LOC106297184, LOC106336643, LOC106339490, LOC106340056, LOC106318261, LOC106326900, LOC106312183, LOC106327706, LOC106294831, LOC106312223, LOC106336253, LOC106317964, LOC106327959, LOC106325616, LOC106301832, LOC106343508, LOC106336191, LOC106298067, LOC106340018, LOC106318801,
LOC106336085, LOC106306362, LOC106340496, LOC106319412, LOC106325110, LOC106336273, LOC106323034, LOC106300081, LOC106337539, LOC106316077, LOC106310548, LOC106328769, LOC106315255, LOC106307128, LOC106306350, LOC106295895, LOC106316741, LOC106344865, LOC106300831, LOC106328940, LOC106321171, LOC106296473, LOC106294764, LOC106311961, TRNAS-AGA,
LOC106293241, LOC106304364, LOC106326159, LOC106295602, LOC106304465, LOC106307163, LOC106306869, LOC106299377, LOC106336083, LOC106325505, LOC106313724, LOC106340002, LOC106332102, LOC106295037, LOC106326918, LOC106305831, LOC106293859, LOC106339448, LOC106335206, LOC106333420, LOC106340281, LOC106301896, LOC106316693, LOC106318707, LOC106317088,
LOC106299679, LOC106296195, LOC106318941, LOC106335006, LOC106299969, LOC106306545, LOC106300770, LOC106327254, LOC106320678, LOC106314606, LOC106337000, LOC106312712, LOC106311623, LOC106324796, LOC106296689, LOC106326302, LOC106298449, LOC106323059, LOC106294384, LOC106310473, LOC106318191, LOC106341933, LOC106301380, LOC106327643, LOC106333891,
LOC106339541, LOC106330173, LOC106331883, LOC106328800, LOC106329870, LOC106333570, LOC106332908, LOC106326737, LOC106343696, LOC106319404, LOC106319537, LOC106311006, LOC106309495, LOC106297192, LOC106327203, LOC106315587, LOC106343772, LOC106317434, LOC106314058, LOC106320765, LOC106332228, LOC106298152, LOC106340466, LOC106316460, LOC106324433,
LOC106305683, LOC106331407, LOC106335024, LOC106340024, LOC106328718, LOC106339174, LOC106335251, LOC106313835, LOC106301466, LOC106318048, LOC106292748, LOC106320015, LOC106300641, nad4L, LOC106336281, LOC106301162, LOC106299974, LOC106330473, LOC106339678, LOC106334759, LOC106324623, LOC106295612, LOC106307463, LOC106335730, LOC106325819,
LOC106297366, LOC106334381, LOC106341319, LOC106306024, LOC106331764, LOC106301283, LOC106323960, LOC106327878, LOC106296420, LOC106307608, LOC106332552, LOC106341983, LOC106327115, LOC106308343, LOC106292460, LOC106341969, LOC106339361, LOC106342546, LOC106342619, LOC106342579, LOC106323153, LOC106296852, LOC106295078, LOC106324576, LOC106318218,
LOC106331986, LOC106315932, LOC106338451, LOC106320416, LOC106333048, LOC106315670, LOC106336292, LOC106305607, LOC106316246, LOC106332163, LOC106331431, LOC106315168, LOC106307224, LOC106298901, LOC106335018, LOC106325054, LOC106336810, LOC106295183, LOC106325922, LOC106320604, LOC106337416, LOC106299886, LOC106301499, LOC106310001, LOC106313004,
LOC106323281, LOC106331444, LOC106296976, LOC106343691, LOC106294032, LOC106343077, LOC106326463, LOC106322442, LOC106343671, LOC106306602, LOC106311198, LOC106307191, LOC106313455, LOC106331539, LOC106308418, LOC106323768, LOC106331987, LOC106304018, LOC106301472, LOC106307590, LOC106296935, LOC106337020, LOC106327975, LOC106304869, LOC106323920,
LOC106329241, LOC106334475, LOC106312877, LOC106298484, LOC106324355, LOC106298518, LOC106302985, LOC106337259, LOC106336595, LOC106296200, LOC106311982, LOC106313763, LOC106311953, orf164, LOC106320153, LOC106344866, LOC106307752
